One subsystem of EMBL GEMs Desulfosarcina cetonica JCM 12296, a genome-scale metabolic model of Desulfosarcina cetonica JCM 12296: 3 reactions and 5 genes.
The model file names no subsystems; reactions are grouped by the subsystem or pathway that their identifiers have in BiGG, VMH, KEGG or MetaCyc, so a group may be only a fragment of its pathway.

1. Acyl-CoA dehydrogenase (butanoyl-CoA), EC 1.3.99.2
   Crotonoyl-CoA + H+ + NADH -> Butanoyl-CoA + NAD+  (cytosol)
   Genes: WP_054691872.1 or WP_054698823.1 or WP_083456056.1

2. Acyl-CoA dehydrogenase (hexanoyl-CoA), EC 1.3.1.44
   H+ + Trans-Hex-2-enoyl-CoA + NADH -> Hexanoyl-CoA (n-C6:0CoA) + NAD+  (cytosol)
   Genes: WP_054698823.1

3. Fatty acid  CoA ligase  tetradecanoate
   ATP + CoA + Tetradecanoate (n-C14:0) -> AMP + Diphosphate + Tetradecanoyl-CoA (n-C14:0CoA)  (cytosol)
   Genes: WP_054699153.1 or WP_054702316.1

Genes: WP_054691872.1, WP_054698823.1, WP_083456056.1, WP_054699153.1, WP_054702316.1

Subsystem: Fatty Acid Degradation